# Arap2
Organism: Mus musculus (translated from human by orthology)
Identifier: E0CXD0

Regulation collected from pathway and interaction resources:
- Foxp3 (Forkhead box protein P3) regulates transcription of Arap2 [HTRIdb; PMID 20554955]